Organism: Zoysia japonica

Inferred computationally, by protein orthology, from the curated rice pathway; names of forms and residue numbers follow that pathway's proteins.

Steps in order:

1. Asparaginase
H2O + L-Asn -> L-Asp + NH3
Takes place in: cytosol
Catalyst: asparaginase, asparaginase activity (EC 3.5.1.1)
Where:
  L-Asn = L-asparagine zwitterion
  L-Asp = L-aspartate(1-)
  asparaginase = any of Homologues of L-asparaginase precursor protein (LOC_OS04G46370.1), Homologues of asparaginase (LOC_Os04g55710)
  Homologues of L-asparaginase precursor protein (LOC_OS04G46370.1) = any of Zjn_sc00056.1.g04180.1.sm.mkhc, Zjn_sc00023.1.g04910.1.am.mk, Zjn_sc00004.1.g11980.1.sm.mk
  Homologues of asparaginase (LOC_Os04g55710) = any of Zjn_sc00056.1.g04180.1.sm.mkhc, Zjn_sc00023.1.g04910.1.am.mk, Zjn_sc00004.1.g11980.1.sm.mk
Next: step 2
Leads on, in another pathway, to: Aspartate aminotransferase; Conversion of L-Glu to L-Asp

2. Aspartate aminotransferase
L-Asp + 2OG -> L-Glu + OA
Takes place in: cytosol
Where:
  2OG = 2-oxoglutarate(2-)
  L-Glu = L-glutamate(1-)
  OA = oxaloacetate(2-)

Members (3): Zjn_sc00004.1.g11980.1.sm.mk, Zjn_sc00023.1.g04910.1.am.mk, Zjn_sc00056.1.g04180.1.sm.mkhc

Name of the pathway: Asparagine degradation I
Plant Reactome R-ZJA-1119393; GO: obsolete L-asparagine catabolic process via L-aspartate (GO:0033345)

Part of: Amino acid catabolism